Propanoyl-CoA degradation in Vannielia litorea

Class: Metabolic intermediate metabolism. Proteins placed by automatic annotation (unreviewed entries).

Sub-pathway: succinyl-CoA from propanoyl-CoA
Step 1 of 3: propionyl-CoA carboxylase (EC 6.4.1.3). Genes: SAMN05444002_0599 (A0A1N6ED17)
  propanoyl-CoA + hydrogencarbonate + ATP = (S)-methylmalonyl-CoA + ADP + phosphate + H(+) [RHEA:23720]
